tRNA modification in Pediococcus claussenii ATCC BAA-344

Genome GCF_000237995.1 (Bacilli); 31 of 67 orthologous groups present.

- DusA, tRNA-dihydrouridine synthase (COG0042; EC 1.3.1.91): PECL_RS01320 (WP_014214796.1, 327 aa)
  (1) 5,6-dihydrouridine(20) in tRNA + NADP(+) = uridine(20) in tRNA + NADPH + H(+). (2) 5,6-dihydrouridine(20) in tRNA + NAD(+) = uridine(20) in tRNA + NADH + H(+)
- MiaA, tRNA A37 N6-isopentenylltransferase MiaA (COG0324; EC 2.5.1.75): PECL_RS05255 (WP_014215556.1, 304 aa)
  adenosine(37) in tRNA + dimethylallyl diphosphate = N(6)-dimethylallyladenosine(37) in tRNA + diphosphate
- TsaB, tRNA A37 threonylcarbamoyladenosine modification protein TsaB (COG1214): PECL_RS02405 (WP_014215005.1, 242 aa)
- TsaC, tRNA A37 threonylcarbamoyladenosine synthetase subunit TsaC/SUA5/YrdC (COG0009; EC 2.7.7.87): PECL_RS03140 (WP_014215147.1, 338 aa)
  L-threonine + hydrogencarbonate + ATP = L-threonylcarbamoyladenylate + diphosphate + H2O
- TsaD, tRNA A37 threonylcarbamoyltransferase TsaD (COG0533; EC 2.3.1.234): PECL_RS02415 (WP_014215007.1, 346 aa)
  L-threonylcarbamoyladenylate + adenosine(37) in tRNA = N(6)-L-threonylcarbamoyladenosine(37) in tRNA + AMP + H(+)
- TsaE, tRNA A37 threonylcarbamoyladenosine biosynthesis protein TsaE (COG0802): PECL_RS02700 (WP_014215062.1, 156 aa)
- Bud32, tRNA A37 threonylcarbamoyltransferase component Bud32 (COG3642): PECL_RS01400 (WP_014214804.1, 280 aa)
- TrmB, tRNA G46 N7-methylase TrmB (COG0220; EC 2.1.1.33): PECL_RS05510 (WP_014215607.1, 213 aa)
  guanosine(46) in tRNA + S-adenosyl-L-methionine = N(7)-methylguanosine(46) in tRNA + S-adenosyl-L-homocysteine
- TrmD, tRNA G37 N-methylase TrmD (COG0336; EC 2.1.1.228): PECL_RS04950 (WP_014215496.1, 244 aa)
  guanosine(37) in tRNA + S-adenosyl-L-methionine = N(1)-methylguanosine(37) in tRNA + S-adenosyl-L-homocysteine + H(+)
- MnmA, tRNA U34 2-thiouridine synthase MnmA/TrmU, contains the PP-loop ATPase domain (COG0482; EC 2.8.1.13): PECL_RS03915 (WP_014215290.1, 376 aa)
  S-sulfanyl-L-cysteinyl-[protein] + uridine(34) in tRNA + AH2 + ATP = 2-thiouridine(34) in tRNA + L-cysteinyl-[protein] + A + AMP + diphosphate + H(+)
- MnmE, tRNA U34 5-carboxymethylaminomethyl modifying GTPase MnmE/TrmE (COG0486): PECL_RS08915 (WP_014216270.1, 464 aa)
- MnmG, tRNA U34 5-carboxymethylaminomethyl modifying enzyme MnmG/GidA (COG0445): PECL_RS08910 (WP_014216269.1, 635 aa)
- PcnB, tRNA nucleotidyltransferase/poly(A) polymerase (COG0617; EC 2.7.7.72): PECL_RS04365 (WP_041534608.1, 400 aa)
  a tRNA precursor + 2 CTP + ATP = a tRNA with a 3' CCA end + 3 diphosphate
- QueA, S-adenosylmethionine:tRNA-ribosyltransferase-isomerase (queuine synthetase) (COG0809; EC 2.4.99.17): PECL_RS03425 (WP_014215204.1, 344 aa)
  7-aminomethyl-7-carbaguanosine(34) in tRNA + S-adenosyl-L-methionine = epoxyqueuosine(34) in tRNA + adenine + L-methionine + 2 H(+)
- QueE, 7-carboxy-7-deazaguanine synthase NrdG/QueE (COG0602; EC:4.3.99.3): PECL_RS03005 (WP_014215122.1, 197 aa)
  6-carboxy-5,6,7,8-tetrahydropterin + H(+) = 7-carboxy-7-carbaguanine + NH4(+)
- Gcd14, tRNA A58 N-methylase Trm61 (COG2519; EC 2.1.1.220): PECL_RS05695 (WP_014215644.1, 185 aa)
  adenosine(58) in tRNA + S-adenosyl-L-methionine = N(1)-methyladenosine(58) in tRNA + S-adenosyl-L-homocysteine + H(+)
- SpoU, tRNA G18 (ribose-2'-O)-methylase SpoU (COG0566; EC 2.1.1.34): PECL_RS02205 (WP_014214968.1, 250 aa), PECL_RS05340 (WP_014215574.1, 253 aa)
  guanosine(18) in tRNA + S-adenosyl-L-methionine = 2'-O-methylguanosine(18) in tRNA + S-adenosyl-L-homocysteine + H(+)
- TadA, tRNA(Arg) A34 adenosine deaminase TadA (COG0590; EC 3.5.4.33): PECL_RS02350 (WP_014214994.1, 161 aa)
  adenosine(34) in tRNA + H2O + H(+) = inosine(34) in tRNA + NH4(+)
- RluF, tRNA(Tyr)-35 pseudouridylate synthase RluF (COG1187): PECL_RS04305 (WP_014215367.1, 244 aa), PECL_RS05675 (WP_050899615.1, 239 aa)
- Tgt, Queuine/archaeosine tRNA-ribosyltransferase (COG0343; EC 2.4.2.29): PECL_RS03430 (WP_014215205.1, 380 aa)
  7-aminomethyl-7-carbaguanine + guanosine(34) in tRNA = 7-aminomethyl-7-carbaguanosine(34) in tRNA + guanine
- TilS, tRNA(Ile)-lysidine synthase TilS/MesJ or tRNA-C32 2-thiocytidine synthase TtcA (COG0037; EC 6.3.4.19;EC 2.8.1.-): PECL_RS01300 (WP_014214792.1, 450 aa)
  cytidine(34) in tRNA(Ile2) + L-lysine + ATP = lysidine(34) in tRNA(Ile2) + AMP + diphosphate + H(+)
- TmcAL, tRNA(Met) C34-N4-acetylcytidine synthase TmcAL (COG1323; EC 6.3.4.-): PECL_RS05380 (WP_014215581.1, 364 aa)
- Trm4, tRNA-C34 or C48 C5-methylase Trm4/Trm9 (COG0144; EC:2.1.1.229;EC 2.1.1.-): PECL_RS04925 (WP_014215491.1, 453 aa), PECL_RS05045 (WP_041534621.1, 448 aa)
  5-(carboxymethyl)uridine(34) in tRNA + S-adenosyl-L-methionine = 5-(2-methoxy-2-oxoethyl)uridine(34) in tRNA + S-adenosyl-L-homocysteine
- TrmA, tRNA/tmRNA/rRNA uracil-C5-methylase, TrmA/RlmC/RlmD family (COG2265; EC 2.1.1.35;EC 2.1.1.189;EC 2.1.1.190): PECL_RS06045 (WP_014215690.1, 454 aa), PECL_RS08060 (WP_014216096.1, 468 aa)
  uridine(54) in tRNA + S-adenosyl-L-methionine = 5-methyluridine(54) in tRNA + S-adenosyl-L-homocysteine + H(+); uridine(747) in 23S rRNA + S-adenosyl-L-methionine = 5-methyluridine(747) in 23S rRNA + S-adenosyl-L-homocysteine + H(+); uridine(1939) in 23S rRNA + S-adenosyl-L-methionine = 5-methyluridine(1939) in 23S rRNA + S-adenosyl-L-homocysteine + H(+)
- TapT, tRNA-U47 aminocarboxypropyltransferase TapT (COG1187; EC:2.5.1.25): PECL_RS04305 (WP_014215367.1, 244 aa), PECL_RS05675 (WP_050899615.1, 239 aa)
  a uridine in tRNA + S-adenosyl-L-methionine = a 3-[(3S)-3-amino-3-carboxypropyl]uridine in tRNA + S-methyl-5'-thioadenosine + H(+)
- TrmK, tRNA-A22 N1-methylase (COG2384; EC 2.1.1.217): PECL_RS04245 (WP_014215355.1, 230 aa)
  adenosine(22) in tRNA + S-adenosyl-L-methionine = N(1)-methyladenosine(22) in tRNA + S-adenosyl-L-homocysteine + H(+)
- TrmL, tRNA(Leu) C34 or U34 (ribose-2'-O)-methylase TrmL, contains SPOUT domain (COG0219; EC 2.1.1.207): PECL_RS03805 (WP_014215268.1, 169 aa)
  (1) cytidine(34) in tRNA + S-adenosyl-L-methionine = 2'-O-methylcytidine(34) in tRNA + S-adenosyl-L-homocysteine + H(+). (2) 5-carboxymethylaminomethyluridine(34) in tRNA(Leu) + S-adenosyl-L-methionine = 5-carboxymethylaminomethyl-2'-O-methyluridine(34) in tRNA(Leu) + S-adenosyl-L-homocysteine + H(+)
- TrmN6, tRNA1(Val) A37 N6-methylase TrmN6 (COG4123; EC 2.1.1.223): PECL_RS04775 (WP_014215461.1, 250 aa)
  adenosine(37) in tRNA1(Val) + S-adenosyl-L-methionine = N(6)-methyladenosine(37) in tRNA1(Val) + S-adenosyl-L-homocysteine + H(+)
- Trm14, tRNA-G6 N2-methylase Trm14 (COG0116; EC 2.1.1.256): PECL_RS04860 (WP_041534619.1, 380 aa)
  guanosine(6) in tRNA + S-adenosyl-L-methionine = N(2)-methylguanosine(6) in tRNA + S-adenosyl-L-homocysteine + H(+)
- TruA, tRNA-U38,U39,U40 pseudouridine synthase TruA (COG0101; EC 5.4.99.12): PECL_RS06115 (WP_014215704.1, 248 aa)
  uridine(38/39/40) in tRNA = pseudouridine(38/39/40) in tRNA
- TruB, tRNA-U55 pseudouridine synthase TruB (COG0130; EC 5.4.99.25): PECL_RS04685 (WP_014215443.1, 299 aa)
  uridine(55) in tRNA = pseudouridine(55) in tRNA
Not found in this genome: MiaB (COG0621), MiaE (COG4445), TcdA (COG1179), Pcc1 (COG2892), Trm11 (COG1041), MnmC (COG4121), QueC (COG0603), QueD (COG0720), QueFC (COG0780), QueG (COG1600), CCA1 (COG1746), Cgi121 (COG1617), Pus10 (COG1258), SEN2 (COG1676), SelU (COG2603), Tan1 (COG1818), Thg1 (COG4021), TiaS (COG1571), TmcA (COG1444), Trl1 (COG5324), Trm5 (COG2520), Trm7 (COG0293), TrmFO (COG1206), TrmJ (COG0565), Dcm (COG0270), CmoB (COG0500), CmoM (COG2227), TrmO (COG1720), TrmR (COG4122), TrmY (COG1901), Trm1 (COG1867), Trm10 (COG2419), TruD (COG0585), Tyw1 (COG0731), Tyw3 (COG1590),  (COG2117)
